UDP-alpha-D-xylose biosynthesis in Helicobacter typhlonius

Class: Nucleotide-sugar biosynthesis. Proteins placed by automatic annotation (unreviewed entries).

Other members. Genes: LS75_001170 (A0A099UHZ0)
